One subsystem of Path2Models BMID000000141254, a genome-scale metabolic model of Gallus gallus: 54 reactions and 47 genes.
The model assigns no subsystems; reactions are grouped by the KEGG pathway of their KEGG reaction, so a group may be only a fragment of its pathway. Arrows are two-way because the pipeline did not curate directions.

reaction | equation | compartment | EC | gene rule | PMID
L-Glutamate:ammonia ligase (ADP-forming) | H(+) + L-glutamine zwitterion + ADP + phosphate <=> NH4(+) + ATP + L-glutamate | intracellular | 6.3.1.2 | GLUL or GSL or GLS2 | -
L-glutamate:NAD+ oxidoreductase (deaminating) | H2O + NAD(+) + L-glutamate <=> H(+) + NADH(2-) + NH4(+) + 2-oxoglutarate | intracellular | 1.4.1.2, 1.4.1.3, 1.4.1.4 | GLUD2 | -
L-Glutamate:NADP+ oxidoreductase (deaminating) | H2O + NADP(+) + L-glutamate <=> H(+) + NH4(+) + 2-oxoglutarate + NADPH | intracellular | 1.4.1.13, 1.4.1.2, 1.4.1.3, 1.4.1.4 | GLUD2 | -
L-Ornithine:2-oxo-acid aminotransferase | L-ornithinium(1+) + 2-oxoglutarate <=> L-glutamic 5-semialdehyde zwitterion + L-glutamate | intracellular | 2.6.1.13 | OAT | -
L-Glutamate 5-semialdehyde:NAD+ oxidoreductase | H2O + L-glutamic 5-semialdehyde zwitterion + NAD(+) <=> 2 H(+) + NADH(2-) + L-glutamate | intracellular | 1.5.1.12 | ALDH4A1 | -
L-Glutamine amidohydrolase | H2O + L-glutamine zwitterion <=> NH4(+) + L-glutamate | intracellular | 1.4.1.13, 1.4.7.1, 3.5.1.2, 3.5.1.38, 4.3.3.6, 6.3.5.4, 6.3.5.5 | GLS2 or GLUL or GSL | -
(S)-1-pyrroline-5-carboxylate:NAD+ oxidoreductase | 2 H2O + (S)-1-pyrroline-5-carboxylate + NAD(+) <=> H(+) + NADH(2-) + L-glutamate | intracellular | 1.5.1.-, 1.5.1.12 | ALDH4A1 | -
(S)-1-pyrroline-5-carboxylate:NADP+ oxidoreductase | 2 H2O + (S)-1-pyrroline-5-carboxylate + NADP(+) <=> H(+) + NADPH + L-glutamate | intracellular | 1.5.1.12 | ALDH4A1 | -
L-erythro-4-hydroxyglutamate:2-oxoglutarate aminotransferase | 2-oxoglutarate + 4-hydroxy-L-glutamate(1-) <=> L-glutamate + D-4-hydroxy-2-oxoglutarate | intracellular | 2.6.1.1, 2.6.1.23 | GOT1 or GOT2 | -
D-Aspartate:2-oxoglutarate aminotransferase | 4-hydroxy-L-glutamate(1-) + oxaloacetate <=> D-4-hydroxy-2-oxoglutarate + D-aspartate(1-) | intracellular | 2.6.1.21 | GOT1 or GOT2 | -
ATP:L-glutamate 5-phosphotransferase | ATP + L-glutamate <=> L-gamma-glutamyl phosphate(2-) + ADP | intracellular | 2.7.2.11 | ALDH18A1 | -
L-glutamate-5-semialdehyde:NADP+ 5-oxidoreductase (phosphorylating) | H(+) + L-gamma-glutamyl phosphate(2-) + NADPH <=> L-glutamic 5-semialdehyde zwitterion + NADP(+) + phosphate | intracellular | 1.2.1.41 | ALDH18A1 | -
L-Proline:NADP+ 5-oxidoreductase | 2 H(+) + (S)-1-pyrroline-5-carboxylate + NADPH <=> L-proline + NADP(+) | intracellular | 1.5.1.2 | PYCR3 or PYCR1 or PRODH | -
trans-4-Hydroxy-L-proline:NADP+ 5-oxidoreductase | H(+) + H(+) + NADPH + 1-pyrroline-3-hydroxy-5-carboxylate <=> NADP(+) + trans-4-hydroxy-L-proline zwitterion | intracellular | 1.5.1.12, 1.5.1.2 | PYCR3 or PYCR1 | -
L-Proline,2-oxoglutarate:oxygen oxidoreductase (4-hydroxylating) | CO(2) + succinate(2-) + trans-4-hydroxy-L-proline zwitterion <=> L-proline + 2-oxoglutarate + dioxygen | intracellular | 1.14.11.-, 1.14.11.2, 1.14.11.29 | P4HA2 or P4HA3 or P4HA1 | -
L-Arginine,NADPH:oxygen oxidoreductase (N-(omega)-hydroxyarginine-forming) | H(+) + dioxygen + NADPH + L-argininium(1+) <=> H(+) + N(omega)-hydroxyarginine + H2O + NADP(+) | intracellular | 1.14.13.165, 1.14.13.39 | NOS2 or NOS1 | -
L-1-Pyrroline-3-hydroxy-5-carboxylate:NADP+ oxidoreductase | 2 H2O + NADP(+) + 1-pyrroline-3-hydroxy-5-carboxylate <=> H(+) + 4-hydroxy-L-glutamate(1-) + NADPH | intracellular | 1.5.1.12 | ALDH4A1 | -
L-1-Pyrroline-3-hydroxy-5-carboxylate:NAD+ oxidoreductase | 2 H2O + NAD(+) + 1-pyrroline-3-hydroxy-5-carboxylate <=> H(+) + NADH(2-) + 4-hydroxy-L-glutamate(1-) | intracellular | 1.5.1.-, 1.5.1.12 | ALDH4A1 | -
L-erythro-4-Hydroxyglutamate:NAD+ oxidoreductase | H2O + L-4-hydroxyglutamate semialdehyde + NAD(+) <=> 2 H(+) + NADH(2-) + 4-hydroxy-L-glutamate(1-) | intracellular | 1.5.1.12, 1.5.99.8 | ALDH4A1 or PRODH | -
L-Proline:NAD+ 5-oxidoreductase | H(+) + H(+) + NADH(2-) + (S)-1-pyrroline-5-carboxylate <=> L-proline + NAD(+) | intracellular | 1.5.1.2, 1.5.99.8 | PYCR3 or PYCR1 or PRODH | -
trans-4-Hydroxy-L-proline:NAD+ 5-oxidoreductase | H(+) + H(+) + NADH(2-) + 1-pyrroline-3-hydroxy-5-carboxylate <=> NAD(+) + trans-4-hydroxy-L-proline zwitterion | intracellular | 1.5.1.12, 1.5.1.2 | PYCR3 or PYCR1 | -
trans-4-Hydroxy-L-proline:(acceptor) oxidoreductase | H(+) + FADH2 + 1-pyrroline-3-hydroxy-5-carboxylate <=> trans-4-hydroxy-L-proline zwitterion + FAD | intracellular | 1.5.-.-, 1.5.1.12, 1.5.99.8 | PYCR3 or PYCR1 | -
4-aminobutanal:NAD+ 1-oxidoreductase | H2O + 4-ammoniobutanal + NAD(+) <=> 2 H(+) + NADH(2-) + 4-aminobutanoate | intracellular | 1.2.1.-, 1.2.1.19, 1.2.1.3 | ALDH2 or ALDH3A2 or ALDH9A1 or ALDH7A1 | -
L-Arginine:4-aminobutanoate amidinotransferase | L-ornithinium(1+) + 4-guanidinobutanoic acid zwitterion <=> 4-aminobutanoate + L-argininium(1+) | intracellular | 2.1.4.1 | GATM | -
4-Aminobutyraldehyde:NAD+ oxidoreductase | H2O + 4-ammoniobutanal + NADP(+) <=> 2 H(+) + 4-aminobutanoate + NADPH | intracellular | 1.2.1.3 | ALDH2 or ALDH3A2 or ALDH9A1 or ALDH7A1 | -
L-histidine:4-aminobutanoate ligase (AMP-forming) | H(+) + diphosphate(3-) + AMP + homocarnosine <=> L-histidine zwitterion + 4-aminobutanoate + ATP | intracellular | 6.3.2.11 | CARNS1 | -
alpha-Aminobutyryl histidine hydrolase | H2O + homocarnosine <=> L-histidine zwitterion + 4-aminobutanoate | intracellular | 3.4.13.18, 3.4.13.20, 3.4.13.3 | CNDP2 or CNDP1 | -
4-Guanidinobutanoate amidinohydrolase | urea + 4-aminobutanoate <=> 4-guanidinobutanoic acid zwitterion + H2O | intracellular | 3.5.3.7 | GATM | -
2-(Nomega-L-arginino)succinate arginine-lyase (fumarate-forming) | L-argininium(1+) + fumarate(2-) <=> (N(omega)-L-arginino)succinate(1-) | intracellular | 4.3.2.1 | ASL | -
L-Citrulline:L-aspartate ligase (AMP-forming) | H(+) + diphosphate(3-) + AMP + (N(omega)-L-arginino)succinate(1-) <=> L-citrulline zwitterion + ATP + L-aspartate(1-) | intracellular | 6.3.4.5 | ASS1 | -
Carbamoyl-phosphate:L-ornithine carbamoyltransferase | H(+) + L-citrulline zwitterion + phosphate <=> L-ornithinium(1+) + carbamoyl phosphate(2-) | intracellular | 2.1.3.3 | OTC | -
L-Arginine:glycine amidinotransferase | L-ornithinium(1+) + guanidinoacetic acid zwitterion <=> glycine + L-argininium(1+) | intracellular | 2.1.4.1 | GATM | -
L-Arginine amidinohydrolase | H2O + L-argininium(1+) <=> L-ornithinium(1+) + urea | intracellular | 3.5.3.1 | ARG2 | -
N2-Acetyl-L-ornithine amidohydrolase | H2O + N(2)-acetyl-L-ornithine zwitterion <=> L-ornithinium(1+) + acetate | intracellular | 3.5.1.14, 3.5.1.16 | ACY1 | -
L-ornithine carboxy-lyase (putrescine-forming) | H(+) + L-ornithinium(1+) <=> putrescine + CO(2) | intracellular | 4.1.1.17 | ODC | -
Carbon-dioxide:ammonia ligase (ADP-forming,carbamate-phosphorylating) | 3 H(+) + carbamoyl phosphate(2-) + 2 ADP + phosphate <=> CO(2) + NH4(+) + H2O + 2 ATP | intracellular | 6.3.4.16 | CPS1 | -
S-adenosyl-L-methionine carboxy-lyase [(5-deoxy-5-adenosyl)(3-aminopropyl)methylsulfonium-forming] | H(+) + S-adenosyl-L-methionine <=> CO(2) + S-adenosylmethioninaminium | intracellular | 4.1.1.50 | AMD1 | -
S-adenosylmethioninamine:putrescine 3-aminopropyltransferase | H(+) + spermidine(3+) + 5'-S-methyl-5'-thioadenosine <=> putrescine + S-adenosylmethioninaminium | intracellular | 2.5.1.16 | SRM | -
S-adenosylmethioninamine:spermidine 3-aminopropyltransferase | H(+) + 5'-S-methyl-5'-thioadenosine + spermine(4+) <=> spermidine(3+) + S-adenosylmethioninaminium | intracellular | 2.5.1.16, 2.5.1.22 | SMS or SRM | -
Agmatine amidinohydrolase | H2O + agmatinium(2+) <=> urea + putrescine | intracellular | 3.5.3.11 | AGMAT | -
Putrescine:oxygen oxidoreductase (deaminating) | NH4(+) + hydrogen peroxide + 4-ammoniobutanal <=> putrescine + H2O + dioxygen | intracellular | 1.4.3.10, 1.4.3.22, 1.4.3.6 | AOC1 | -
N-(omega)-Hydroxyarginine,NADPH:oxygen oxidoreductase (nitric-oxide-forming) | H(+) + 2 H2O + 2 L-citrulline zwitterion + 2 nitric oxide + NADP(+) <=> 2 H(+) + 2 N(omega)-hydroxyarginine + 2 dioxygen + NADPH | intracellular | 1.14.13.165, 1.14.13.39 | NOS2 or NOS1 | -
N-Acetylputrescine:oxygen oxidoreductase(deaminating)(flavin-containing) | H(+) + NH4(+) + 4-acetamidobutanal + hydrogen peroxide <=> H(+) + N-acetylputrescinium + H2O + dioxygen | intracellular | 1.4.3.4 | MAOB or MAOA | -
acetyl-CoA:putrescine N-acetyltransferase | H(+) + N-acetylputrescinium + CoA <=> putrescine + acetyl-CoA(4-) | intracellular | 2.3.1.57 | SAT1 | -
N-Acetylputrescine acetylhydrolase | putrescine + acetate <=> N-acetylputrescinium + H2O | intracellular | 3.5.1.62 | SAT1 | -
L-Arginine,NADPH:oxygen oxidoreductase (nitric-oxide-forming) | 4 H2O + 2 L-citrulline zwitterion + 2 nitric oxide + 3 NADP(+) <=> H(+) + 4 dioxygen + 3 NADPH + 2 L-argininium(1+) | intracellular | 1.14.13.165, 1.14.13.39 | NOS2 or NOS1 | -
L-arginine carboxy-lyase (agmatine-forming) | H(+) + L-argininium(1+) <=> CO(2) + agmatinium(2+) | intracellular | 4.1.1.19 | AZIN2 | -
L-Arginine iminohydrolase | H2O + L-argininium(1+) <=> NH4(+) + L-citrulline zwitterion | intracellular | 3.5.3.15, 3.5.3.6 | NOS2 or NOS1 | -
N2-Acetyl-L-ornithine:L-glutamate N-acetyltransferase | L-ornithinium(1+) + N-acetyl-L-glutamate(2-) <=> N(2)-acetyl-L-ornithine zwitterion + L-glutamate | intracellular | 2.3.1.35 | ACY1 | -
N4-Acetylaminobutanal:NAD+ oxidoreductase | 2 H(+) + NADH(2-) + 4-acetamidobutanoate <=> 4-acetamidobutanal + H2O + NAD(+) | intracellular | 1.2.1.3 | ALDH2 or ALDH3A2 or ALDH9A1 or ALDH7A1 | -
L-proline:(acceptor) oxidoreductase | H(+) + AH2 + (S)-1-pyrroline-5-carboxylate <=> L-proline + an oxidized electron acceptor | intracellular | 1.5.99.8 | PRODH or PYCR3 or PYCR1 | -
R00135 | H2O + a peptide <=> L-proline + a peptide | intracellular | 3.4.11.5 | LAP3 | -
ATP:creatine N-phosphotransferase | H(+) + ADP + N-phosphocreatinate(2-) <=> ATP + creatine zwitterion | intracellular | 2.7.3.2 | CKMT1B or CKB or LOC107051134 or CKMT2 | -
S-Adenosyl-L-methionine:guanidinoacetate N-methyltransferase | H(+) + S-adenosyl-L-homocysteine + creatine zwitterion <=> S-adenosyl-L-methionine + guanidinoacetic acid zwitterion | intracellular | 2.1.1.2 | GAMT | -

Genes: ASS1, ASL, GLUD2, GLUL, GSL, GLS2, CPS1, ALDH4A1, GAMT, GATM, SRM, AMD1, SMS, OTC, ARG2, ACY1, OAT, PYCR3, PYCR1, PRODH, LAP3, P4HA2, P4HA3, P4HA1, GOT1, GOT2, NOS2, NOS1, CKMT1B, CKB, LOC107051134, CKMT2, AZIN2, AGMAT, ODC, ALDH18A1, AOC1, ALDH2, ALDH3A2, ALDH9A1, ALDH7A1, SAT1, MAOB, MAOA, CARNS1, CNDP2, CNDP1

Subsystem: Arginine and proline metabolism